Histidine biosynthesis in Sideroxydans lithotrophicus ES-1

Genome GCF_000025705.1 (Betaproteobacteria); 10 of 11 orthologous groups present.

- PrsA, Phosphoribosylpyrophosphate synthetase (COG0462; EC 2.7.6.1): SLIT_RS11765 (WP_013030479.1, 315 aa)
  D-ribose 5-phosphate + ATP = 5-phospho-alpha-D-ribose 1-diphosphate + AMP + H(+)
- HisG, ATP phosphoribosyltransferase (COG0040; EC 2.4.2.17): SLIT_RS03460 (WP_013028834.1, 212 aa)
  1-(5-phospho-beta-D-ribosyl)-ATP + diphosphate = 5-phospho-alpha-D-ribose 1-diphosphate + ATP
- HisI2, Phosphoribosyl-ATP pyrophosphohydrolase (COG0140; EC 3.6.1.31): SLIT_RS03135 (WP_013028769.1, 105 aa)
  1-(5-phospho-beta-D-ribosyl)-ATP + H2O = 1-(5-phospho-beta-D-ribosyl)-5'-AMP + diphosphate + H(+)
- HisI1, Phosphoribosyl-AMP cyclohydrolase (COG0139; EC 3.5.4.19): SLIT_RS03130 (WP_013028768.1, 129 aa)
  1-(5-phospho-beta-D-ribosyl)-5'-AMP + H2O = 1-(5-phospho-beta-D-ribosyl)-5-[(5-phospho-beta-D-ribosylamino)methylideneamino]imidazole-4-carboxamide
- HisA, Phosphoribosylformimino-5-aminoimidazole carboxamide ribonucleotide (ProFAR) isomerase (COG0106; EC 5.3.1.16): SLIT_RS03120 (WP_013028766.1, 253 aa)
  1-(5-phospho-beta-D-ribosyl)-5-[(5-phospho-beta-D-ribosylamino)methylideneamino]imidazole-4-carboxamide = 5-[(5-phospho-1-deoxy-D-ribulos-1-ylimino)methylamino]-1-(5-phospho-beta-D-ribosyl)imidazole-4-carboxamide
- HisF, Imidazole glycerol-phosphate, synthase subunit (COG0107; EC 4.3.2.10): SLIT_RS03125 (WP_223293814.1, 253 aa)
  5-[(5-phospho-1-deoxy-D-ribulos-1-ylimino)methylamino]-1-(5-phospho-beta-D-ribosyl)imidazole-4-carboxamide + L-glutamine = D-erythro-1-(imidazol-4-yl)glycerol 3-phosphate + 5-amino-1-(5-phospho-beta-D-ribosyl)imidazole-4-carboxamide + L-glutamate + H(+)
- HisH, Imidazole glycerol-phosphate synthase, glutamine amidotransferase subunit (COG0118; EC 4.3.2.10): SLIT_RS03115 (WP_013028765.1, 239 aa)
  5-[(5-phospho-1-deoxy-D-ribulos-1-ylimino)methylamino]-1-(5-phospho-beta-D-ribosyl)imidazole-4-carboxamide + L-glutamine = D-erythro-1-(imidazol-4-yl)glycerol 3-phosphate + 5-amino-1-(5-phospho-beta-D-ribosyl)imidazole-4-carboxamide + L-glutamate + H(+)
- HisB2, Imidazole glycerol-phosphate dehydratase (COG0131; EC 4.2.1.19): SLIT_RS03110 (WP_013028764.1, 195 aa)
  D-erythro-1-(imidazol-4-yl)glycerol 3-phosphate = 3-(imidazol-4-yl)-2-oxopropyl phosphate + H2O
- HisB1/GmhB, Histidinol phosphatase, HAD superfamily (COG0241; EC 3.1.3.15): SLIT_RS02335 (WP_013028610.1, 177 aa)
  L-histidinol phosphate + H2O = L-histidinol + phosphate
- HisD, Histidinol dehydrogenase (COG0141; EC 1.1.1.23): SLIT_RS03465 (WP_013028835.1, 432 aa)
  L-histidinol + 2 NAD(+) + H2O = L-histidine + 2 NADH + 3 H(+)
Not found in this genome: HIS2 (COG1387)
